Polyketide sugar unit biosynthesis - Anaerostipes caccae
KEGG pathway acac00523
Organism: Anaerostipes caccae (Prokaryotes > Bacteria > Clostridia > Anaerostipes)
The steps and any description are KEGG's general ones. This genome's genes are matched to them by orthology.
Class: Metabolism > Metabolism of terpenoids and polyketides

dTDP-L-Rha biosynthesis, Glc-1P => dTDP-L-Rha (module M00793, complete in this genome)
1) D-Glucose 1-phosphate => dTDP-glucose. dTTP + D-Glucose 1-phosphate <=> Diphosphate + dTDP-glucose (R02328, EC 2.7.7.24). Catalysed by glucose-1-phosphate thymidylyltransferase: rfbA (EYQ97_00435).
2) dTDP-glucose => dTDP-4-oxo-6-deoxy-D-glucose. dTDP-glucose <=> dTDP-4-oxo-6-deoxy-D-glucose + H2O (R06513, EC 4.2.1.46). Catalysed by dTDP-glucose 4,6-dehydratase: rfbB (EYQ97_00440).
3) dTDP-4-oxo-6-deoxy-D-glucose <=> dTDP-4-dehydro-beta-L-rhamnose (R06514, EC 5.1.3.13). Catalysed by dTDP-4-dehydrorhamnose 3,5-epimerase: rfbC (EYQ97_00450).
4) dTDP-4-dehydro-beta-L-rhamnose => dTDP-L-rhamnose. dTDP-L-rhamnose + NADP+ <=> dTDP-4-dehydro-beta-L-rhamnose + NADPH + H+ (R02777, EC 1.1.1.133). Catalysed by dTDP-4-dehydrorhamnose reductase: rfbD (EYQ97_00445).

Modules complete in this genome
* dTDP-L-Rha biosynthesis, Glc-1P => dTDP-L-Rha (M00793)
